NAD(+) biosynthesis in Desulfotruncus arcticus DSM 17038

Class: Cofactor biosynthesis. Proteins placed by automatic annotation (unreviewed entries).

Sub-pathway: iminoaspartate from L-aspartate (oxidase route)
Step 1 of 1: L-aspartate oxidase (EC 1.4.3.16). Genes: SAMN05660649_02899 (A0A1I2VAQ9)
  L-aspartate + O2 = iminosuccinate + H2O2 [RHEA:25876]

Sub-pathway: quinolinate from iminoaspartate
Step 1 of 1: quinolinate synthase (EC 2.5.1.72). Genes: nadA (SAMN05660649_02897, A0A1I2V432)
  iminosuccinate + dihydroxyacetone phosphate = quinolinate + phosphate + 2 H2O + H(+) [RHEA:25888]

Sub-pathway: nicotinate D-ribonucleotide from quinolinate
Step 1 of 1: nicotinate-nucleotide diphosphorylase (carboxylating) (EC 2.4.2.19). Genes: SAMN05660649_02898 (A0A1I2V429)
  nicotinate beta-D-ribonucleotide + CO2 + diphosphate = quinolinate + 5-phospho-alpha-D-ribose 1-diphosphate + 2 H(+) [RHEA:12733]

Sub-pathway: deamido-NAD(+) from nicotinate D-ribonucleotide
Step 1 of 1: nicotinate-nucleotide adenylyltransferase (EC 2.7.7.18). Genes: nadD (SAMN05660649_02667, A0A1I2URH1)
  nicotinate beta-D-ribonucleotide + ATP + H(+) = deamido-NAD(+) + diphosphate [RHEA:22860]

Sub-pathway: NAD(+) from deamido-NAD(+) (L-Gln route)
Step 1 of 1: NAD(+) synthase (glutamine-hydrolyzing) (EC 6.3.5.1). Genes: nadE (SAMN05660649_02434, A0A1I2U077)
  deamido-NAD(+) + L-glutamine + ATP + H2O = L-glutamate + AMP + diphosphate + NAD(+) + H(+) [RHEA:24384]

Sub-pathway: NAD(+) from deamido-NAD(+) (ammonia route)
Step 1 of 1: NAD(+) synthase (EC 6.3.1.5). Genes: nadE (SAMN05660649_01897, A0A1I2SFG4)
  deamido-NAD(+) + NH4(+) + ATP = AMP + diphosphate + NAD(+) + H(+) [RHEA:21188]

Not placed at a step:
Other members. Genes: SAMN05660649_01519 (A0A1I2RE14)
